# Reck
Organism: Rattus norvegicus (translated from human by orthology)
Identifier: A0A0G2JZ40

Regulation collected from pathway and interaction resources:
A6IB96 acts on Reck [CellTalkDB, HINT; PMID 30304675, 37852257]
A6JXD0 acts on Reck [CellTalkDB, HPRD; PMID 29874120, 9789069]
Myc (Myc proto-oncogene protein) inhibits Reck [SPIKE; PMID 17093053]
Signalling regulators without a cited paper, each activates Reck: Mmp2, Timp2 [Wang]
Sp1 (Transcription factor Sp1) induces transcription of Reck [ExTRI, TRRUST, DoRothEA confidence D; PMID 10454749, 14614450, 15093608, 16377629, 17828469, 22781396]
A6HC66 represses transcription of Reck [ExTRI, Pavlidis2021, TRRUST, DoRothEA confidence D; PMID 20080132, 20442303, 21468925]
Hdac1 (Histone deacetylase 1) inhibits (majority of sources) or activates Reck [TRRUST; PMID 16377629, 20442303]
Sp3 induces transcription of Reck [ExTRI, TRRUST, DoRothEA confidence D; PMID 15093608, 16377629]
A0A0G2JSI8 regulates transcription of Reck [HTRIdb; PMID 20610535]
A6IUK8 regulates transcription of Reck [HTRIdb; PMID 21245298]
Hdac4 (Histone deacetylase 4) induces transcription of Reck [TRRUST; PMID 22781396]